Organism: Lysobacter defluvii IMMIB APB-9 = DSM 18482. Proteins placed by automatic annotation (unreviewed entries).

Member: thymidylate synthase (EC 2.1.1.45). Genes: thyA (N791_08325, A0A0A0M400)
  dUMP + (6R)-5,10-methylene-5,6,7,8-tetrahydrofolate = 7,8-dihydrofolate + dTMP [RHEA:12104]

Pathway: dTTP biosynthesis (pyrimidine metabolism) in Lysobacter defluvii IMMIB APB-9 = DSM 18482.
